Organism: Lophotis ruficrista. Proteins placed by automatic annotation (unreviewed entries).

Other members. Genes: Papss1 (LOPRUF_R08299, A0A7K8JYR8), Papss2 (LOPRUF_R04201, A0A7K8KC17)

Pathway: sulfate assimilation (sulfur metabolism) in Lophotis ruficrista.
